Pathway: Glycosaminoglycan degradation - Aethina tumida (small hive beetle)
KEGG pathway atd00531
Organism: Aethina tumida (small hive beetle) (Eukaryotes > Animals > Insects > Coleoptera)
Genes are placed on KEGG's reference pathway by orthology. The organism may not use every step.
Class: Metabolism > Glycan biosynthesis and metabolism

Heparan sulfate degradation (module M00078, complete in this genome)
(1) Heparan sulfate <=> (GlcA)2 (GlcN)1 (GlcNAc)1 (LIdoA)1 (S)4. Heparan sulfate + H2O <=> Heparan sulfate + G13034 (R07811, EC 3.2.1.166). Catalysed by heparanase: 109608715.
(2) (GlcA)2 (GlcN)1 (GlcNAc)1 (LIdoA)1 (S)4 => (GlcA)2 (GlcN)1 (GlcNAc)1 (LIdoA)1 (S)3. G13034 + H2O <=> G13035 + Sulfate (R07812, EC 3.1.6.13). Catalysed by iduronate 2-sulfatase: 109598542.
(3) (GlcA)2 (GlcN)1 (GlcNAc)1 (LIdoA)1 (S)3 => (GlcA)2 (GlcN)1 (GlcNAc)1 (S)3. G13035 + H2O <=> G13036 + L-Iduronic acid (R07813, EC 3.2.1.76). Catalysed by L-iduronidase: 109599887.
(4) (GlcA)2 (GlcN)1 (GlcNAc)1 (S)3 => (GlcA)2 (GlcN)1 (GlcNAc)1 (S)2. G13036 + H2O <=> G13037 + Sulfate (R07814, EC 3.10.1.1). Catalysed by N-sulfoglucosamine sulfohydrolase: 109594649.
(5) (GlcA)2 (GlcN)1 (GlcNAc)1 (S)2 => (GlcA)2 (GlcNAc)2 (S)2. Acetyl-CoA + G13037 <=> CoA + G13038 (R07815, EC 2.3.1.78). Catalysed by heparan-alpha-glucosaminide N-acetyltransferase: 109594231, 109596254.
(6) (GlcA)2 (GlcNAc)2 (S)2 => (GlcA)2 (GlcNAc)1 (S)2. G13038 + H2O <=> G13039 + N-Acetyl-D-glucosamine (R07816, EC 3.2.1.50). Catalysed by alpha-N-acetylglucosaminidase: 109598410.
(7) (GlcA)2 (GlcNAc)1 (S)2 => (GlcA)2 (GlcNAc)1 (S)1. Reaction R07817. No gene is listed for this step.
(8) (GlcA)2 (GlcNAc)1 (S)1 => (GlcA)1 (GlcNAc)1 (S)1. G13040 + H2O <=> G09660 + D-Glucuronate (R07818, EC 3.2.1.31). Catalysed by beta-glucuronidase: 109600292, 109608817.
(9) (GlcA)1 (GlcNAc)1 (S)1 => (GlcA)1 (GlcNAc)1. G09660 + H2O <=> G02632 + Sulfate (R07819, EC 3.1.6.14). Catalysed by N-acetylglucosamine-6-sulfatase: 109599646.

Dermatan sulfate degradation (module M00076, complete in this genome)
(1) Dermatan sulfate => (GalNAc)2 (GlcA)1 (LIdoA)1 (S)3. Reaction R07820. No gene is listed for this step.
(2) (GalNAc)2 (GlcA)1 (LIdoA)1 (S)3 => (GalNAc)2 (GlcA)1 (LIdoA)1 (S)2. G13041 + H2O <=> G13042 + Sulfate (R07821, EC 3.1.6.13). Catalysed by iduronate 2-sulfatase: 109598542.
(3) (GalNAc)2 (GlcA)1 (LIdoA)1 (S)2 => (GalNAc)2 (GlcA)1 (S)2. G13042 + H2O <=> G12336 + L-Iduronic acid (R07822, EC 3.2.1.76). Catalysed by L-iduronidase: 109599887.
(4) (GalNAc)2 (GlcA)1 (S)2 => (GalNAc)2 (GlcA)1 (S)1. G12336 + H2O <=> G13043 + Sulfate (R07823, EC 3.1.6.12). Catalysed by arylsulfatase B: 109595271, 109595272, 109597944, 109601898.
(5) (GalNAc)2 (GlcA)1 (S)1 => DWA-2. G13043 + H2O <=> DWA-2 + N-Acetylgalactosamine (R07824, EC 3.2.1.35). Catalysed by hyaluronoglucosaminidase: 109603241.

Keratan sulfate degradation (module M00079, partly present)
(1) Keratan sulfate => (Gal)2 (GlcNAc)2 (S)3. Reaction R07805. No gene is listed for this step.
(2) (Gal)2 (GlcNAc)2 (S)3 => (Gal)2 (GlcNAc)2 (S)2. Reaction R07806. No gene is listed for this step.
(3) (Gal)2 (GlcNAc)2 (S)2 => (Gal)1 (GlcNAc)2 (S)2. Reaction R07807. No gene is listed for this step.
(4) (Gal)1 (GlcNAc)2 (S)2 => (Gal)1 (GlcNAc)2 (S)1. G13073 + H2O <=> G13074 + Sulfate (R07808, EC 3.1.6.14). Catalysed by N-acetylglucosamine-6-sulfatase: 109599646.
(5) (Gal)1 (GlcNAc)2 (S)1 => (Gal)1 (GlcNAc)1 (S)1. G13074 + H2O <=> G01391 + N-Acetyl-D-glucosamine (R07809, EC 3.2.1.52). Catalysed by hexosaminidase: Hexo1 (109595148), Hexo2 (109599141).
Alternative to steps 4-5: (Gal)1 (GlcNAc)2 (S)2 => (Gal)1 (GlcNAc)1 (S)1. G13073 + H2O <=> G01391 + N-Acetyl-D-glucosamine 6-sulfate (R07810, EC 3.2.1.52). Catalysed by hexosaminidase: Hexo1, Hexo2.

Further reactions
(GalNAc)2 (GlcA)1 (S)2 => DWA-2. G12336 + H2O <=> DWA-2 + N-Acetylgalactosamine 4-sulfate (R07825, EC 3.2.1.35). Catalysed by hyaluronoglucosaminidase: 109603241.
Hyaluronic acid => (GlcA)2 (GlcNAc)2. Hyaluronic acid + H2O <=> Hyaluronic acid + G00526 (R10905, EC 3.2.1.35). Catalysed by hyaluronoglucosaminidase: 109603241.
(GlcA)2 (GlcNAc)2 => (GlcA)1 (GlcNAc)2. G00526 + H2O <=> G00711 + D-Glucuronate (R10830, EC 3.2.1.31). Catalysed by beta-glucuronidase: 109600292, 109608817.

Modules complete in this genome
Dermatan sulfate degradation (M00076)
Heparan sulfate degradation (M00078)
